Organism: Chenopodium quinoa
Source: MapMan bin assignment (PLAZA 5.0)

Genes assigned to this bin (1):
- AUR62019712

MapMan bin: Protein biosynthesis > organelle machinery > plastidial ribosome > large ribosomal subunit proteome > component psRPL12
Identifier: 17.7.2.1.10
Parent bin: Protein biosynthesis > organelle machinery > plastidial ribosome > large ribosomal subunit proteome
